Nitrotoluene degradation - Dickeya ananatis
KEGG pathway dad00633
Organism: Dickeya ananatis (Prokaryotes > Bacteria > Enterobacteria > Dickeya)
Genes are placed on KEGG's reference pathway by orthology. The organism may not use every step.
Only part of this genome's gene assignments is listed here.
Class: Metabolism > Xenobiotics biodegradation and metabolism

## Reactions
  2,4-Diamino-6-nitrotoluene <=> 2,4-Diamino-6-hydroxylaminotoluene (R08034, EC 1.12.99.6). Catalysed by hydrogenase small subunit: hybO (V6C41_00530).
